TCA cycle in Ligilactobacillus salivarius

Genome GCF_900094615.1 (Bacilli); 3 of 16 orthologous groups present.

- SdhA, Succinate dehydrogenase, flavoprotein subunit (COG1053; EC 1.3.5.1): BQ1177_RS02065 (WP_087118375.1, 461 aa), BQ1177_RS10070 (WP_049154527.1, 571 aa)
- FumC, Fumarase hydratase, class II (COG0114; EC 4.2.1.2): BQ1177_RS02070 (WP_004563782.1, 460 aa)
- Mdh, Malate dehydrogenase (COG0039; EC 1.1.1.37): BQ1177_RS02310 (WP_003703196.1, 322 aa), BQ1177_RS03425 (WP_003701076.1, 302 aa), BQ1177_RS07760 (WP_231923759.1, 287 aa)
Not found in this genome: GltA (COG0372), AcnA (COG1048), AcnB (COG1049), Icd (COG0538), IcdM (COG2838), LeuB (COG0473), SucA (COG0567), SucD (COG0074), SucC (COG0045), SdhB/FrdB (COG0479), TtdA (COG1951), FumA (COG1838), AllD (COG2055)
